Organism: Ovis aries

Receptors in cell-cell communication lists:
- ADIPOR1: listed by ConnectomeDB2025; inferred from the human pair; PMID 21836066

Ligand: C1QTNF3